# Enterococcus faecium UAMSEF_08

Carbohydrate-active enzymes of this genome, by CAZy family (locus or protein name [GenBank protein]).
Taxonomy ID: 1352
Lineage: cellular organisms; Bacteria; Bacillati; Bacillota; Bacilli; Lactobacillales; Enterococcaceae; Enterococcus
Glycoside Hydrolases (GH) in 60 proteins; GlycosylTransferases (GT) in 26 proteins; Polysaccharide Lyases (PL) in 1 proteins; Carbohydrate Esterases (CE) in 4 proteins; Auxiliary Activitys (AA) in 1 proteins; Carbohydrate-Binding Modules (CBM) in 8 proteins

GH1 (11): EWM54_05965 [QCV49383.1]; EWM54_03665 [QCV48985.1]; EWM54_02355 [QCV48756.1]; EWM54_03515 [QCV48963.1]; EWM54_02115 [QCV48716.1]; EWM54_11830 [QCV50419.1]; EWM54_00470 (LacG) [QCV48440.1]; EWM54_10220 (AscB) [QCV50127.1]; EWM54_02370 (AscB) [QCV48759.1]; EWM54_03725 [QCV48995.1]; EWM54_15210 (LacG) [QCV51092.1]
GH2 (1): EWM54_08695 [QCV49868.1]
GH4 (3): EWM54_10225 [QCV50128.1]; EWM54_05715 [QCV50945.1]; EWM54_15300 [QCV51106.1]
GH13 (6): EWM54_02780 (TreC) [QCV48834.1]; EWM54_02350 [QCV48755.1]; EWM54_07755 [QCV49697.1]; EWM54_14500 [QCV50865.1]; EWM54_15275 (fragment) [QCV51101.1]; EWM54_15270 (GtfA) [QCV51100.1]
GH23 (3): EWM54_01845 [QCV48675.1]; EWM54_00585 [QCV48460.1]; EWM54_14155 [QCV50806.1]
GH28 (2): EWM54_12870 [QCV50600.1]; EWM54_12840 [QCV50596.1]
GH32 (2): EWM54_15465 [QCV51127.1]; EWM54_15080 [QCV51071.1]
GH36 (3): EWM54_08700 [QCV49869.1]; EWM54_16245 [QCV51237.1]; EWM54_15280 [QCV51102.1]
GH38 (1): EWM54_12970 [QCV50619.1]
GH43 (1): EWM54_12125 [QCV50474.1]
GH43+CBM91 (1): EWM54_12850 [QCV50598.1]
GH51 (2): EWM54_12155 [QCV50480.1]; EWM54_12130 [QCV50475.1]
GH53+CBM61 (1): EWM54_00485 [QCV48443.1]
GH65 (2): EWM54_02570 [QCV48796.1]; EWM54_14465 [QCV50858.1]
GH73 (5): EWM54_06630 [QCV49499.1]; EWM54_02735 [QCV48827.1]; EWM54_13835 [QCV50746.1]; EWM54_14190 [QCV50811.1]; EWM54_14930 [QCV51044.1]
GH73+CBM50 (1): EWM54_07275 [QCV49609.1]
GH73+CBM50+CBM50+CBM50+CBM50+CBM50+CBM50 (1): EWM54_13150 [QCV50649.1]
GH78 (1): EWM54_07640 [QCV49675.1]
GH85 (1): EWM54_01500 (fragment) [QCV48623.1]
GH88 (3): EWM54_11205 [QCV50308.1]; EWM54_11215 [QCV50310.1]; EWM54_09525 (fragment) [QCV50014.1]
GH92 (1): EWM54_12985 [QCV50622.1]
GH105 (2): EWM54_12875 [QCV50601.1]; EWM54_01575 [QCV48634.1]
GH125 (1): EWM54_12975 [QCV50620.1]
GH154 (1): EWM54_11210 [QCV50309.1]
GH170 (2): EWM54_03845 [QCV49016.1]; EWM54_07195 [QCV49595.1]
GH172 (1): EWM54_04110 [QCV49064.1]
GT1 (1): EWM54_05740 [QCV49342.1]
GT2 (8): EWM54_05165 [QCV49253.1]; EWM54_05080 [QCV49239.1]; EWM54_02470 [QCV48776.1]; EWM54_03370 [QCV48935.1]; EWM54_05160 [QCV49252.1]; EWM54_01740 [QCV48657.1]; EWM54_05070 [QCV49237.1]; EWM54_05155 [QCV50942.1]
GT2+GT2 (1): EWM54_05145 [QCV49250.1]
GT4 (5): EWM54_05365 [QCV49288.1]; EWM54_10050 [QCV50094.1]; EWM54_05370 [QCV49289.1]; EWM54_10070 [QCV50098.1]; EWM54_10105 (fragment) [QCV50104.1]
GT8 (2): EWM54_08145 [QCV49771.1]; EWM54_08150 [QCV50970.1]
GT26 (1): EWM54_10075 [QCV50099.1]
GT28 (1): EWM54_04590 (MurG) [QCV49150.1]
GT51 (3): EWM54_07330 [QCV49618.1]; EWM54_12950 [QCV50616.1]; EWM54_10290 [QCV50139.1]
GT119 (3): EWM54_06855 [QCV49540.1]; EWM54_08005 [QCV49744.1]; EWM54_03405 [QCV48941.1]
GTnc (1): EWM54_05075 [QCV49238.1]
PL9 (1): EWM54_03290 [QCV48920.1]
CE4 (1): EWM54_10675 [QCV50209.1]
CE8 (1): EWM54_12860 (fragment) [QCV51000.1]
CE9 (1): EWM54_06555 (NagA) [QCV49487.1]
CE12 (1): EWM54_12930 [QCV50612.1]
AA10 (1): EWM54_05285 [QCV49274.1]
CBM34+GH13 (1): EWM54_07910 [QCV49726.1]
CBM50 (3): EWM54_07005 [QCV49562.1]; EWM54_03055 [QCV48881.1]; EWM54_06490 [QCV49478.1]